Organism: Pandoraea aquatica. Proteins placed by automatic annotation (unreviewed entries).

Sub-pathway: glutathione from L-cysteine and L-glutamate
Step 1 of 2: glutamate--cysteine ligase (EC 6.3.2.2). Genes: gshA (PAQ31011_00768, A0A5E4SFV4)
  L-cysteine + L-glutamate + ATP = gamma-L-glutamyl-L-cysteine + ADP + phosphate + H(+) [RHEA:13285]
Step 2 of 2: glutathione synthase (EC 6.3.2.3). Genes: gshB (PAQ31011_01661, A0A5E4TWM4)
  gamma-L-glutamyl-L-cysteine + glycine + ATP = glutathione + ADP + phosphate + H(+) [RHEA:13557]

Pathway: glutathione biosynthesis (sulfur metabolism) in Pandoraea aquatica.
